Receptor: PLSCR1
Organism: Sus scrofa

Ligands in cell-cell communication lists:
SLPI (Antileukoproteinase (Fragment)): listed by ConnectomeDB2025; inferred from the human pair; PMID 19333378